Dopamine biosynthesis in Daphoenositta chrysoptera

Class: Catecholamine biosynthesis. Proteins placed by automatic annotation (unreviewed entries).

Other members. Genes: Th_1 (DAPCHR_R03153, A0A7K6FRQ4)
